MapMan bin: Photosynthesis > photophosphorylation > linear electron flow
Species: Arabidopsis thaliana
Database: MapMan bin assignment (Mercator4 X4, Ensembl Plants 39)
Identifier: 1.1.5
Parent bin: Photosynthesis > photophosphorylation
Child terms with annotated genes: Photosynthesis > photophosphorylation > linear electron flow > ferredoxin electron carrier (3); Photosynthesis > photophosphorylation > linear electron flow > ferredoxin-NADP reductase (FNR) activity (5)

Photosynthesis > photophosphorylation > linear electron flow > ferredoxin electron carrier (3):
FD4, FD1, FD3

Photosynthesis > photophosphorylation > linear electron flow > ferredoxin-NADP reductase (FNR) activity (5):
CCL, TROL, FNR2, Tic62, FNR1
